EMBL GEMs Albimonas pacifica CGMCC 1 11030: Fatty Acid Degradation
Organism: Albimonas pacifica CGMCC 1 11030
3 reactions and 6 genes.
The model file names no subsystems; reactions are grouped by the subsystem or pathway that their identifiers have in BiGG, VMH, KEGG or MetaCyc, so a group may be only a fragment of its pathway.

- Crotonoyl-CoA + H+ + Nicotinamide adenine dinucleotide - reduced => Butanoyl-CoA + Nicotinamide adenine dinucleotide in the cytosol. Acyl-CoA dehydrogenase (butanoyl-CoA) (EC 1.3.99.2), encoded by WP_092859203.1 or WP_092859710.1.
- H+ + Trans-Hex-2-enoyl-CoA + Nicotinamide adenine dinucleotide - reduced => Hexanoyl-CoA (n-C6:0CoA) + Nicotinamide adenine dinucleotide in the cytosol. Acyl-CoA dehydrogenase (hexanoyl-CoA) (EC 1.3.1.44), encoded by WP_092859203.1 or WP_092859710.1.
- ATP + Coenzyme A + Tetradecanoate (n-C14:0) => AMP + Diphosphate + Tetradecanoyl-CoA (n-C14:0CoA) in the cytosol. Fatty acid  CoA ligase  tetradecanoate, encoded by WP_092856993.1 or WP_092857995.1 or WP_092858582.1 or WP_092860699.1.